Organism: Brachyspira intermedia PWS/A. Proteins placed by automatic annotation (unreviewed entries).

Sub-pathway: (R)-pantothenate from (R)-pantoate and beta-alanine
Step 1 of 1: pantoate--beta-alanine ligase (AMP-forming) (EC 6.3.2.1). Genes: panC (Bint_2496, G0ENE0)
  (R)-pantoate + beta-alanine + ATP = (R)-pantothenate + AMP + diphosphate + H(+) [RHEA:10912]

Pathway: (R)-pantothenate biosynthesis (cofactor biosynthesis) in Brachyspira intermedia PWS/A.
